Organism: Sus scrofa

Inferred computationally, by protein orthology, from the curated human pathway; names of forms and residue numbers follow that pathway's proteins.

Steps (the source gives no order):

Step 1. an acyl-CoA + glycine => an N-acylglycine + CoA + H(+)
Equation: phenylacetyl-CoA + Gly => CoA + phenylacetyl-Gly + H+
Location: mitochondrial matrix
Enzyme or catalyst: GLYAT-like proteins, glycine N-benzoyltransferase activity (EC 2.3.1.71)
Where:
  Gly = glycine zwitterion
  CoA = coenzyme A(4-)
  phenylacetyl-Gly = phenylacetylglycine(1-)
  GLYAT-like proteins = any of GLYAT, GLYATL2, GLYATL3
References, PMID: 7802672, 22475485
Follows, from another pathway: Synthesis of phenylacetyl CoA from phenylacetate and Coenzyme A

Step 2. an acyl-CoA + glycine => an N-acylglycine + CoA + H(+)
Equation: PABA-CoA [cytosol] + Gly [mitochondrial matrix] => CoA [mitochondrial matrix] + PAH [cytosol] + H+ [mitochondrial matrix]
Enzyme or catalyst: GLYAT-like proteins [mitochondrial matrix], glycine N-benzoyltransferase activity (EC 2.3.1.71)
Where:
  PABA-CoA = 4-aminobenzoyl-CoA(4-)
  PAH = p-aminohippurate
References, PMID: 7802672, 8582053

Genes (sub-pathways included) (6): ACSM2B, ACSM4, ACSM5, GLYAT, GLYATL2, GLYATL3

These steps make up the pathway: Conjugation of carboxylic acids
Reactome R-SSC-159424; GO: xenobiotic metabolic process (GO:0006805)

Parent pathway: Amino Acid conjugation
Contains the pathways:
- Conjugation of salicylate with glycine
- Conjugation of benzoate with glycine
- Conjugation of phenylacetate with glutamine